Organism: Mus musculus (translated from human by orthology)

Regulation collected from pathway and interaction resources:
- Nudt21 (Cleavage and polyadenylation specificity factor subunit 5) activates [this gene product] [HINT, HPRD, HuRI, IntAct, SPIKE, Wang; PMID 26496610, 16189514, 25416956, 17145710]
- Signalling regulators without a cited paper, each activates [this gene product]: Pcf11 [Wang]
- Binding partners, no direction known: Atxn1 [HPRD, Lit-BM-17, SPIKE; PMID 16713569]; Dvl2 [HPRD, SPIKE; PMID 16189514, 16713569]; Ewsr1 [HPRD, SPIKE; PMID 16189514, 16713569]; Gcc1 [HPRD, SPIKE; PMID 16189514, 16713569]; Nck2 [HPRD, HuRI, IntAct, SPIKE; PMID 16189514, 25416956, 16713569]; Prmt2 [HPRD, SPIKE; PMID 16189514, 16713569]; Rbm10 [HINT, HuRI, IntAct; PMID 26871637, 32296183]; Rbm10 [HINT, HuRI, IntAct; PMID 26871637, 32296183]; Sorbs3 [HPRD, SPIKE; PMID 16189514, 17145710]; Tle5 [HuRI, InnateDB; PMID 25416956]; U2af2 [HPRD, IntAct, Lit-BM-17, SPIKE; PMID 17024186]; Wbp4 [DOMINO, HINT, SPIKE; PMID 16055720, 34133714]; Wwox [DOMINO, SPIKE; PMID 16055720]

Target: Cpsf7
Identifier: Q8BTV2
Protein name: Cleavage and polyadenylation specificity factor subunit 7